# Protein homeostasis > ubiquitin-proteasome system > membrane-associated protein degradation > ER-associated protein degradation (ERAD) > substrate extraction > membrane protein retrotranslocase (DFM1)

Organism: Glycine max
Source: MapMan bin assignment (PLAZA 5.0)

Genes assigned to this bin (6):
LOC100780491, LOC100783754, LOC100785303, LOC100791885, LOC100801156, LOC100802618

Identifier: 19.2.4.2.2.2
Parent bin: Protein homeostasis > ubiquitin-proteasome system > membrane-associated protein degradation > ER-associated protein degradation (ERAD) > substrate extraction
